Gut microbiome atlas model msp_1096: Peptidoglycan biosynthesis
Organism: unclassified Oscillospiraceae (metagenomic species pangenome msp_1096)
7 reactions.
The model file names no subsystems; reactions are grouped by the subsystem or pathway that their identifiers have in BiGG, VMH, KEGG or MetaCyc, so a group may be only a fragment of its pathway.

1. UDP-N-acetylmuramoyl-L-alanyl-D-glutamyl-L-lysine:alanyl-D-alanine, EC 6.3.2.10
   ATP + Ala-Ala + UDP-N-acetylmuramoyl-L-alanyl-D-glutamyl-L-lysine → ADP + Phosphate + H+ + UDP-N-acetylmuramoyl-L-alanyl-D-glutamyl-L-lysyl-D-alanyl-D-alanine  (cytosol)

2. UDP-N-acetylmuramoyl-L-alanyl-D-glutamyl-L-lysine:alanyl-D-alanine, EC 6.3.2.10
   ATP + Ala-Ala + UDP-N-acetylmuramoyl-L-alanyl-gamma-D-glutamyl-L-lysine → ADP + Phosphate + H+ + UDPMurAc(oyl-L-Ala-D-gamma-Glu-L-Lys-D-Ala-D-Ala)  (cytosol)

3. Undecaprenyl-diphosphate phosphohydrolase, EC 3.6.1.27
   H2O + Bactoprenyl diphosphate → Phosphate + H+ + Undecaprenylphosphate  (cytosol)

4. UDPMurAc(oyl-L-Ala-D-gamma-Glu-L-Lys-D-Ala-D-Ala):undecaprenyl-, EC 2.7.8.13
   Undecaprenylphosphate + UDP-N-acetylmuramoyl-L-alanyl-D-glutamyl-6-carboxy-L-lysyl-D-alanyl- D-alanine ⇌ UMP + Undecaprenyl-diphospho-N-acetylmuramoyl-L-alanyl-D-glutamyl-meso-2-6-diaminopimeloyl-D-alanyl-D-alanine  (cytosol)

5. UDP-N-acetylglucosamine-N-acetylmuramyl-(pentapeptide)pyrophosphoryl-undecaprenol N-acetylglucosamine transferase, EC 2.4.1.227
   UDP-N-acetylglucosamine + Undecaprenyl-diphospho-N-acetylmuramoyl-L-alanyl-D-glutamyl-meso-2-6-diaminopimeloyl-D-alanyl-D-alanine ⇌ UDP + Undecaprenyl-diphospho-N-acetylmuramoyl--N-acetylglucosamine-L-ala-D-glu-meso-2-6-diaminopimeloyl-D-ala-D-ala  (cytosol)

6. UDP-N-acetylglucosamine-N-acetylmuramyl-(pentapeptide)pyrophosphoryl-undecaprenol N-acetylglucosamine transferase, EC 2.4.1.227
   UDP-N-acetylglucosamine + MurAc(oyl-L-Ala-D-gamma-Glu-L-Lys-D-Ala-D-Ala)-diphospho- undecaprenol ⇌ UDP + Undecaprenyl-diphospho-N-acetylmuramoyl-(N-acetylglucosamine)-L-alanyl-gamma-D-glutamyl-L-lysyl-D-alanyl-D-alanine  (cytosol)

7. Undecaprenyl-diphospho-N-acetylmuramoyl-(N-acetylglucosamine)-, EC 6.3.1.2
   ATP + NH3 + Undecaprenyl-diphospho-N-acetylmuramoyl-(N-acetylglucosamine)-L-alanyl-gamma-D-glutamyl-L-lysyl-D-alanyl-D-alanine → ADP + Phosphate + H+ + Undecaprenyl-diphospho-N-acetylmuramoyl-(N-acetylglucosamine)-L-alanyl-D-isoglutaminyl-L-lysyl-D-alanyl-D-alanine  (cytosol)